One subsystem of EMBL GEMs Sulfitobacter mediterraneus KCTC 32188, a genome-scale metabolic model of Sulfitobacter mediterraneus KCTC 32188: 6 reactions and 7 genes.
The model file names no subsystems; reactions are grouped by the subsystem or pathway that their identifiers have in BiGG, VMH, KEGG or MetaCyc, so a group may be only a fragment of its pathway.

1. 4 Hydroxyphenylpyruvateoxygen oxidoreductase, EC 1.13.11.27
   3-(4-Hydroxyphenyl)pyruvate + O2 -> CO2 + Homogentisate  (cytosol)
   Genes: WP_025046808.1

2. Homogentisateoxygen 1 2 oxidoreductase  decyclizing, EC 1.13.11.5
   O2 + Homogentisate -> H+ + 4 Maleylacetoacetate  (cytosol)
   Genes: WP_025046992.1

3. Maleylacetoacetate isomerase, EC 5.2.1.2
   4 Maleylacetoacetate -> 4 Fumarylacetoacetate  (cytosol)
   Genes: WP_025049217.1

4. Fumarylacetoacetase, EC 3.7.1.2
   H2O + 4 Fumarylacetoacetate -> Acetoacetate + Fumarate + H+  (cytosol)
   Genes: WP_025046993.1

5. 2-hydroxyhepta-2,4-diene-1,7-dioate isomerase
   2-Hydroxyhepta-2-4-dienedioate <-> 2-Oxohept-3-ene-1,7-dioate  (cytosol)
   Genes: WP_025046523.1 or WP_025049216.1

6. 2-oxo-hept-3-ene-1,7-dioate hydratase, EC 4.2.1.-
   H2O + 2-Oxohept-3-ene-1,7-dioate -> 2,4-Dihydroxyhept-2-enedioate  (cytosol)
   Genes: WP_025046522.1

Subsystem: Tyrosine metabolism